AMP biosynthesis via de novo pathway in Pyrodictium delaneyi

Class: Purine metabolism. Proteins placed by automatic annotation (unreviewed entries).

Sub-pathway: AMP from IMP
Step 1 of 2: adenylosuccinate synthase (EC 6.3.4.4). Genes: purA (Pdsh_01695, A0A0N7JD04)
  IMP + L-aspartate + GTP = N(6)-(1,2-dicarboxyethyl)-AMP + GDP + phosphate + 2 H(+) [RHEA:15753]
Step 2 of 2: adenylosuccinate lyase (EC 4.3.2.2). Genes: Pdsh_01705 (A0A211YRZ2)
  N(6)-(1,2-dicarboxyethyl)-AMP = fumarate + AMP [RHEA:16853]
  (2S)-2-[5-amino-1-(5-phospho-beta-D-ribosyl)imidazole-4-carboxamido]succinate = 5-amino-1-(5-phospho-beta-D-ribosyl)imidazole-4-carboxamide + fumarate [RHEA:23920]
